Organism: Gammaproteobacteria bacterium LSUCC0057. Proteins placed by automatic annotation (unreviewed entries).

Sub-pathway: lipid IV(A) from (3R)-3-hydroxytetradecanoyl-[acyl-carrier-protein] and UDP-N-acetyl-alpha-D-glucosamine
Step 1 of 6: acyl-[acyl-carrier-protein]--UDP-N-acetylglucosamine O-acyltransferase (EC 2.3.1.129). Genes: lpxA (E3W66_02710, A0A4Y8UKT9)
  a (3R)-hydroxyacyl-[ACP] + UDP-N-acetyl-alpha-D-glucosamine = a UDP-3-O-[(3R)-3-hydroxyacyl]-N-acetyl-alpha-D-glucosamine + holo-[ACP] [RHEA:67812]
Step 2 of 6: UDP-3-O-acyl-N-acetylglucosamine deacetylase (EC 3.5.1.108). Genes: lpxC (E3W66_00215, A0A4Y8UMA7)
  a UDP-3-O-[(3R)-3-hydroxyacyl]-N-acetyl-alpha-D-glucosamine + H2O = a UDP-3-O-[(3R)-3-hydroxyacyl]-alpha-D-glucosamine + acetate [RHEA:67816]
Step 4 of 6: UDP-2,3-diacylglucosamine diphosphatase (EC 3.6.1.54). Genes: lpxH (E3W66_03220, A0A4Y8UMV8)
  UDP-2-N,3-O-bis[(3R)-3-hydroxytetradecanoyl]-alpha-D-glucosamine + H2O = 2-N,3-O-bis[(3R)-3-hydroxytetradecanoyl]-alpha-D-glucosaminyl 1-phosphate + UMP + 2 H(+) [RHEA:25213]
Step 6 of 6: tetraacyldisaccharide 4'-kinase (EC 2.7.1.130). Genes: lpxK (E3W66_02785, A0A4Y8UKH8)
  a lipid A disaccharide + ATP = a lipid IVA + ADP + H(+) [RHEA:67840]

Pathway: lipid IV(A) biosynthesis (glycolipid biosynthesis) in Gammaproteobacteria bacterium LSUCC0057.
